AGORA2 Pantoea agglomerans P10c: Propanoate metabolism
Organism: Pantoea agglomerans P10c
5 reactions and 6 genes.
Reactions are grouped by the subsystem they have in other AGORA2 strains.

- Acetoacetate + ATP + CoA -> Acetoacetyl-CoA + AMP + Diphosphate in the cytoplasm. Acetoacetyl Coenzyme A:Acetate Coa-Transferase (EC 6.2.1.16), encoded by unknown gene and Pantoea_agglomerans_P10c__.RAST.CDS.3556. Rhea 16120; KEGG R01357; MetaNetX MNXR95136.
- 2-Oxobutanoate + CoA -> Formate + Propanoyl-CoA in the cytoplasm. 2-Oxobutanoate formate lyase (EC 2.3.1.54), encoded by Pantoea_agglomerans_P10c__.RAST.CDS.2705 or Pantoea_agglomerans_P10c__.RAST.CDS.4285. MetaNetX MNXR3938.
- phosphate + Propanoyl-CoA -> CoA + Propanoyl phosphate in the cytoplasm. Phosphate acetyltransferase (EC 2.3.1.8), encoded by Pantoea_agglomerans_P10c__.RAST.CDS.4045. MetaNetX MNXR4501.
- ADP + Propanoyl phosphate <-> ATP + Propionate in the cytoplasm. Propionate kinase (EC 2.7.2.1), encoded by Pantoea_agglomerans_P10c__.RAST.CDS.4044. MetaNetX MNXR4375.
- ATP + CoA + Propionate -> ADP + phosphate + Propanoyl-CoA in the cytoplasm. Acetate Coenzyme A Ligase (ADP-Forming) (EC 6.2.1.13), encoded by unknown gene and Pantoea_agglomerans_P10c__.RAST.CDS.1704. MetaNetX MNXR95221.